Organism: Medicago truncatula
Source: MapMan bin assignment (PLAZA 5.0)

Genes assigned to this bin (1):
- Medtr3g109922

MapMan bin: Vesicle trafficking > post-Golgi trafficking > clathrin coated vesicle (CCV) machinery > AP-4 vacuole cargo adaptor complex > large subunit beta (AP4B)
Identifier: 22.3.1.5.2
Parent bin: Vesicle trafficking > post-Golgi trafficking > clathrin coated vesicle (CCV) machinery > AP-4 vacuole cargo adaptor complex
